# Biosynthesis of unsaturated fatty acids - Flavobacterium galactosidilyticum
KEGG pathway fgc01040
Organism: Flavobacterium galactosidilyticum (Prokaryotes > Bacteria > Bacteroidota > Flavobacterium)
Projected from a reference pathway through KEGG orthologs, so not all of it need apply to this organism.
Class: Metabolism > Lipid metabolism

Reactions
* (6Z,9Z,12Z,15Z,18Z,21Z)-Tetracosahexaenoyl-CoA => (2E,6Z,9Z,12Z,15Z,18Z,21Z)-Tetracosaheptaenoyl-CoA. (6Z,9Z,12Z,15Z,18Z,21Z)-Tetracosahexaenoyl-CoA + Oxygen <=> (2E,6Z,9Z,12Z,15Z,18Z,21Z)-Tetracosaheptaenoyl-CoA + Hydrogen peroxide (R07934, EC 1.3.3.6). Catalysed by acyl-CoA oxidase: LNP27_11460.
* (6Z,9Z,12Z,15Z,18Z)-Tetracosapentaenoyl-CoA => (2E,6Z,9Z,12Z,15Z,18Z)-Tetracosahexaenoyl-CoA. (6Z,9Z,12Z,15Z,18Z)-Tetracosapentaenoyl-CoA + Oxygen <=> (2E,6Z,9Z,12Z,15Z,18Z)-Tetracosahexaenoyl-CoA + Hydrogen peroxide (R07950, EC 1.3.3.6). Catalysed by acyl-CoA oxidase: LNP27_11460.
* Octadecanoyl-[acyl-carrier protein] => Oleoyl-[acyl-carrier protein]. Octadecanoyl-[acyl-carrier protein] + 2 Reduced ferredoxin + Oxygen + 2 H+ <=> Oleoyl-[acyl-carrier protein] + 2 Oxidized ferredoxin + 2 H2O (R03370, EC 1.14.19.2). Catalysed by acyl-[acyl-carrier protein] desaturase: LNP27_04065.
